# Valine, leucine and isoleucine degradation - Pseudomonas multiresinivorans
KEGG pathway pmui00280
Organism: Pseudomonas multiresinivorans (Prokaryotes > Bacteria > other Gammaproteobacteria > Pseudomonas)
Genes are placed on KEGG's reference pathway by orthology. The organism may not use every step.
Class: Metabolism > Amino acid metabolism

## Leucine degradation, leucine => acetoacetate + acetyl-CoA (module M00036, complete in this genome)
Step 1: L-Leucine <=> 4-Methyl-2-oxopentanoate. L-Leucine + 2-Oxoglutarate <=> 4-Methyl-2-oxopentanoate + L-Glutamate (R01090, EC 2.6.1.42). Catalysed by branched-chain amino acid aminotransferase: G4G71_28715.
Step 2: 4-Methyl-2-oxopentanoate + Enzyme N6-(lipoyl)lysine => [Dihydrolipoyllysine-residue (2-methylpropanoyl)transferase] S-(3-methylbutanoyl)dihydrolipoyllysine. 4-Methyl-2-oxopentanoate + Thiamin diphosphate <=> 3-Methyl-1-hydroxybutyl-ThPP + CO2 (R07601, EC 1.2.4.4). Catalysed by 2-oxoisovalerate dehydrogenase E1 component subunit alpha: G4G71_15910; 2-oxoisovalerate dehydrogenase E1 component subunit beta: G4G71_15915. Then: 3-Methyl-1-hydroxybutyl-ThPP + Enzyme N6-(lipoyl)lysine <=> [Dihydrolipoyllysine-residue (2-methylpropanoyl)transferase] S-(3-methylbutanoyl)dihydrolipoyllysine + Thiamin diphosphate (R07602, EC 1.2.4.4). Catalysed by 2-oxoisovalerate dehydrogenase E1 component subunit alpha: G4G71_15910; 2-oxoisovalerate dehydrogenase E1 component subunit beta: G4G71_15915.
Step 3: [Dihydrolipoyllysine-residue (2-methylpropanoyl)transferase] S-(3-methylbutanoyl)dihydrolipoyllysine => 3-Methylbutanoyl-CoA + Enzyme N6-(dihydrolipoyl)lysine. 3-Methylbutanoyl-CoA + Enzyme N6-(dihydrolipoyl)lysine <=> CoA + [Dihydrolipoyllysine-residue (2-methylpropanoyl)transferase] S-(3-methylbutanoyl)dihydrolipoyllysine (R04097, EC 2.3.1.168). Catalysed by 2-oxoisovalerate dehydrogenase E2 component (dihydrolipoyl transacylase): G4G71_15920.
Step 4: Enzyme N6-(dihydrolipoyl)lysine => Enzyme N6-(lipoyl)lysine. Enzyme N6-(dihydrolipoyl)lysine + NAD+ <=> Enzyme N6-(lipoyl)lysine + NADH + H+ (R07618, EC 1.8.1.4). Catalysed by dihydrolipoyl dehydrogenase: lpdA (G4G71_11525), lpdA (G4G71_12240), lpdA (G4G71_15925).
Step 5: From the product of step 3: 3-Methylbutanoyl-CoA => 3-Methylcrotonyl-CoA. 3-Methylbutanoyl-CoA + FAD <=> 3-Methylcrotonyl-CoA + FADH2 (R04095, EC 1.3.8.4, 1.3.8.7). Catalysed by acyl-CoA dehydrogenase: G4G71_03185, G4G71_05715, G4G71_11980, G4G71_15740, G4G71_17110, G4G71_18985; isovaleryl-CoA dehydrogenase: G4G71_11730.
Step 6: 3-Methylcrotonyl-CoA => 3-Methylglutaconyl-CoA. ATP + 3-Methylcrotonyl-CoA + HCO3- <=> ADP + Orthophosphate + 3-Methylglutaconyl-CoA (R04138, EC 6.4.1.4). Catalysed by 3-methylcrotonyl-CoA carboxylase alpha subunit: G4G71_11715; 3-methylcrotonyl-CoA carboxylase beta subunit: G4G71_11725.
Step 7: 3-Methylglutaconyl-CoA <=> (S)-3-Hydroxy-3-methylglutaryl-CoA. (S)-3-Hydroxy-3-methylglutaryl-CoA <=> 3-Methylglutaconyl-CoA + H2O (R02085, EC 4.2.1.18). Catalysed by methylglutaconyl-CoA hydratase: G4G71_11720.
Step 8: (S)-3-Hydroxy-3-methylglutaryl-CoA => Acetoacetate. (S)-3-Hydroxy-3-methylglutaryl-CoA <=> Acetyl-CoA + Acetoacetate (R01360, EC 4.1.3.4). Catalysed by hydroxymethylglutaryl-CoA lyase: G4G71_11710.

## Further reactions
L-Leucine <=> 4-Methyl-2-oxopentanoate. L-Leucine + H2O + NAD+ <=> 4-Methyl-2-oxopentanoate + Ammonia + NADH + H+ (R01088, EC 1.4.1.9). Catalysed by leucine dehydrogenase: G4G71_08750.
3-Methyl-2-oxobutanoic acid + Thiamin diphosphate => 2-Methyl-1-hydroxypropyl-ThPP. 3-Methyl-2-oxobutanoic acid + Thiamin diphosphate <=> 2-Methyl-1-hydroxypropyl-ThPP + CO2 (R07599, EC 1.2.4.4). Catalysed by 2-oxoisovalerate dehydrogenase E1 component subunit alpha: G4G71_15910; 2-oxoisovalerate dehydrogenase E1 component subunit beta: G4G71_15915.
2-Methyl-1-hydroxypropyl-ThPP + Enzyme N6-(lipoyl)lysine <=> [Dihydrolipoyllysine-residue (2-methylpropanoyl)transferase] S-(2-methylpropanoyl)dihydrolipoyllysine + Thiamin diphosphate (R07600, EC 1.2.4.4). Catalysed by 2-oxoisovalerate dehydrogenase E1 component subunit alpha: G4G71_15910; 2-oxoisovalerate dehydrogenase E1 component subunit beta: G4G71_15915.
(S)-3-Methyl-2-oxopentanoic acid + Thiamin diphosphate => 2-Methyl-1-hydroxybutyl-ThPP. (S)-3-Methyl-2-oxopentanoic acid + Thiamin diphosphate <=> 2-Methyl-1-hydroxybutyl-ThPP + CO2 (R07603, EC 1.2.4.4). Catalysed by 2-oxoisovalerate dehydrogenase E1 component subunit alpha: G4G71_15910; 2-oxoisovalerate dehydrogenase E1 component subunit beta: G4G71_15915.
Enzyme N6-(lipoyl)lysine + 2-Methyl-1-hydroxybutyl-ThPP => [Dihydrolipoyllysine-residue (2-methylpropanoyl)transferase] S-(2-methylbutanoyl)dihydrolipoyllysine + Thiamin diphosphate. 2-Methyl-1-hydroxybutyl-ThPP + Enzyme N6-(lipoyl)lysine <=> [Dihydrolipoyllysine-residue (2-methylpropanoyl)transferase] S-(2-methylbutanoyl)dihydrolipoyllysine + Thiamin diphosphate (R07604, EC 1.2.4.4). Catalysed by 2-oxoisovalerate dehydrogenase E1 component subunit alpha: G4G71_15910; 2-oxoisovalerate dehydrogenase E1 component subunit beta: G4G71_15915.
[Dihydrolipoyllysine-residue (2-methylpropanoyl)transferase] S-(2-methylbutanoyl)dihydrolipoyllysine => (S)-2-Methylbutanoyl-CoA + Enzyme N6-(dihydrolipoyl)lysine. (S)-2-Methylbutanoyl-CoA + Enzyme N6-(dihydrolipoyl)lysine <=> CoA + [Dihydrolipoyllysine-residue (2-methylpropanoyl)transferase] S-(2-methylbutanoyl)dihydrolipoyllysine (R03174, EC 2.3.1.168). Catalysed by 2-oxoisovalerate dehydrogenase E2 component (dihydrolipoyl transacylase): G4G71_15920.
(S)-2-Methylbutanoyl-CoA => 2-Methylbut-2-enoyl-CoA. (S)-2-Methylbutanoyl-CoA + Acceptor <=> 2-Methylbut-2-enoyl-CoA + Reduced acceptor (R03172, EC 1.3.8.1, 1.3.8.7). Catalysed by butyryl-CoA dehydrogenase: G4G71_11970; acyl-CoA dehydrogenase: G4G71_03185, G4G71_05715, G4G71_11980, G4G71_15740, G4G71_17110, G4G71_18985.
2-Methylbut-2-enoyl-CoA => (2S,3S)-3-Hydroxy-2-methylbutanoyl-CoA. (2S,3S)-3-Hydroxy-2-methylbutanoyl-CoA <=> 2-Methylbut-2-enoyl-CoA + H2O (R04204, EC 4.2.1.17). Catalysed by enoyl-CoA hydratase: G4G71_14920, G4G71_16420; 3-hydroxyacyl-CoA dehydrogenase / enoyl-CoA hydratase / 3-hydroxybutyryl-CoA epimerase: G4G71_22750; 3-hydroxyacyl-CoA dehydrogenase / enoyl-CoA hydratase / 3-hydroxybutyryl-CoA epimerase / enoyl-CoA isomerase: fadB (G4G71_20295).
(2S,3S)-3-Hydroxy-2-methylbutanoyl-CoA <=> 2-Methylacetoacetyl-CoA. (2S,3S)-3-Hydroxy-2-methylbutanoyl-CoA + NAD+ <=> 2-Methylacetoacetyl-CoA + NADH + H+ (R04203, EC 1.1.1.35). Catalysed by 3-hydroxyacyl-CoA dehydrogenase / enoyl-CoA hydratase / 3-hydroxybutyryl-CoA epimerase: G4G71_22750; 3-hydroxyacyl-CoA dehydrogenase / enoyl-CoA hydratase / 3-hydroxybutyryl-CoA epimerase / enoyl-CoA isomerase: fadB.
2-Methylacetoacetyl-CoA => Propanoyl-CoA + Acetyl-CoA. Propanoyl-CoA + Acetyl-CoA <=> CoA + 2-Methylacetoacetyl-CoA (R00927, EC 2.3.1.16). Catalysed by acetyl-CoA acyltransferase: G4G71_11925, G4G71_12540, fadA (G4G71_20290), G4G71_24230.
Acetyl-CoA <=> Acetoacetyl-CoA. 2 Acetyl-CoA <=> CoA + Acetoacetyl-CoA (R00238, EC 2.3.1.16, 2.3.1.9). Catalysed by acetyl-CoA C-acetyltransferase: G4G71_12540, G4G71_06765, G4G71_07430, G4G71_08450, G4G71_08590, G4G71_11965, G4G71_14985, G4G71_17145, G4G71_22755; acetyl-CoA acyltransferase: G4G71_11925, G4G71_12540, fadA, G4G71_24230.
[Dihydrolipoyllysine-residue (2-methylpropanoyl)transferase] S-(2-methylpropanoyl)dihydrolipoyllysine => 2-Methylpropanoyl-CoA + Enzyme N6-(dihydrolipoyl)lysine. 2-Methylpropanoyl-CoA + Enzyme N6-(dihydrolipoyl)lysine <=> CoA + [Dihydrolipoyllysine-residue (2-methylpropanoyl)transferase] S-(2-methylpropanoyl)dihydrolipoyllysine (R02662, EC 2.3.1.168). Catalysed by 2-oxoisovalerate dehydrogenase E2 component (dihydrolipoyl transacylase): G4G71_15920.
2-Methylpropanoyl-CoA => 2-Methylprop-2-enoyl-CoA. 2-Methylpropanoyl-CoA + Acceptor <=> 2-Methylprop-2-enoyl-CoA + Reduced acceptor (R02661, EC 1.3.8.1, 1.3.8.7). Catalysed by butyryl-CoA dehydrogenase: G4G71_11970; acyl-CoA dehydrogenase: G4G71_03185, G4G71_05715, G4G71_11980, G4G71_15740, G4G71_17110, G4G71_18985.
2-Methylprop-2-enoyl-CoA => (S)-3-Hydroxyisobutyryl-CoA. 2-Methylprop-2-enoyl-CoA + H2O <=> (S)-3-Hydroxyisobutyryl-CoA (R04224, EC 4.2.1.17). Catalysed by enoyl-CoA hydratase: G4G71_14920, G4G71_16420; 3-hydroxyacyl-CoA dehydrogenase / enoyl-CoA hydratase / 3-hydroxybutyryl-CoA epimerase: G4G71_22750; 3-hydroxyacyl-CoA dehydrogenase / enoyl-CoA hydratase / 3-hydroxybutyryl-CoA epimerase / enoyl-CoA isomerase: fadB.
(S)-3-Hydroxyisobutyrate <=> (S)-Methylmalonate semialdehyde. (S)-3-Hydroxyisobutyrate + NAD+ <=> (S)-Methylmalonate semialdehyde + NADH + H+ (R05066, EC 1.1.1.31). Catalysed by 3-hydroxyisobutyrate dehydrogenase: mmsB (G4G71_14740).
(S)-Methylmalonate semialdehyde => Methylmalonate. (S)-Methylmalonate semialdehyde + NAD+ + H2O <=> Methylmalonate + NADH + H+ (R03869, EC 1.2.1.3). Catalysed by aldehyde dehydrogenase (NAD+): G4G71_03205.
Methylmalonate => (R)-Methylmalonyl-CoA. Methylmalonate + CoA + ATP <=> (R)-Methylmalonyl-CoA + AMP + Diphosphate (R03383, EC 6.2.1.-). Catalysed by malonyl-CoA/methylmalonyl-CoA synthetase: G4G71_01065.
3-Methylcrotonyl-CoA <=> 3-Hydroxyisovaleryl-CoA. 3-Hydroxyisovaleryl-CoA <=> 3-Methylcrotonyl-CoA + H2O (R04137, EC 4.2.1.17). Catalysed by enoyl-CoA hydratase: G4G71_14920, G4G71_16420; 3-hydroxyacyl-CoA dehydrogenase / enoyl-CoA hydratase / 3-hydroxybutyryl-CoA epimerase: G4G71_22750; 3-hydroxyacyl-CoA dehydrogenase / enoyl-CoA hydratase / 3-hydroxybutyryl-CoA epimerase / enoyl-CoA isomerase: fadB.
Acetoacetate => Acetoacetyl-CoA. ATP + Acetoacetate + CoA <=> AMP + Diphosphate + Acetoacetyl-CoA (R01357, EC 6.2.1.16). Catalysed by acetoacetyl-CoA synthetase: G4G71_11685.
L-Valine <=> 3-Methyl-2-oxobutanoic acid. L-Valine + 2-Oxoglutarate <=> 3-Methyl-2-oxobutanoic acid + L-Glutamate (R01214, EC 2.6.1.42). Catalysed by branched-chain amino acid aminotransferase: G4G71_28715.
L-Valine <=> 3-Methyl-2-oxobutanoic acid. L-Valine + H2O + NAD+ <=> 3-Methyl-2-oxobutanoic acid + Ammonia + NADH + H+ (R01434, EC 1.4.1.9). Catalysed by leucine dehydrogenase: G4G71_08750.
2-Methyl-3-oxopropanoate => Propanoyl-CoA. 2-Methyl-3-oxopropanoate + CoA + NAD+ <=> Propanoyl-CoA + CO2 + NADH + H+ (R00922, EC 1.2.1.27). Catalysed by malonate-semialdehyde dehydrogenase (acetylating) / methylmalonate-semialdehyde dehydrogenase: G4G71_02075, G4G71_14745.
L-Isoleucine <=> (S)-3-Methyl-2-oxopentanoic acid. L-Isoleucine + 2-Oxoglutarate <=> (S)-3-Methyl-2-oxopentanoic acid + L-Glutamate (R02199, EC 2.6.1.42). Catalysed by branched-chain amino acid aminotransferase: G4G71_28715.
L-3-Aminoisobutanoate <=> (S)-Methylmalonate semialdehyde. L-Alanine + (S)-Methylmalonate semialdehyde <=> Pyruvate + L-3-Aminoisobutanoate (R04187, EC 2.6.1.18). Catalysed by beta-alanine--pyruvate transaminase: G4G71_02085.

## Other genes on the map
G4G71_14975: CoA transferase subunit
G4G71_14980: CoA transferase subunit

## Modules complete in this genome
Leucine degradation, leucine => acetoacetate + acetyl-CoA (M00036)
